Oxidative phosphorylation - Paludibaculum fermentans
KEGG pathway pfer00190
Organism: Paludibaculum fermentans (Prokaryotes > Bacteria > Acidobacteriota > Paludibaculum)
Genes are placed on KEGG's reference pathway by orthology. The organism may not use every step.
Class: Metabolism > Energy metabolism

Reactions
- Succinate + Quinone => Fumarate + Hydroquinone. Quinone + Succinate <=> Hydroquinone + Fumarate (R02164, EC 1.3.5.1). Catalysed by succinate dehydrogenase flavoprotein subunit: IRI77_21020; succinate dehydrogenase iron-sulfur subunit: IRI77_21015; succinate dehydrogenase cytochrome b subunit: IRI77_21025.
- Ubiquinone + NADH + H+ => Ubiquinol + NAD+. Ubiquinone + NADH + H+ + 4 H+ <=> Ubiquinol + NAD+ + 4 H+ (R11945, EC 7.1.1.2). Catalysed by NADH-quinone oxidoreductase subunit A: IRI77_20740, ndhC (IRI77_30340); NADH-quinone oxidoreductase subunit B: IRI77_31005, IRI77_31060; NADH-quinone oxidoreductase subunit C: IRI77_20735, IRI77_20915; NADH-quinone oxidoreductase subunit D: nuoD (IRI77_20730), IRI77_20910; NADH-quinone oxidoreductase subunit E: IRI77_00850, IRI77_20725; NADH-quinone oxidoreductase subunit F: IRI77_00845, nuoF (IRI77_20720); NADH-quinone oxidoreductase subunit G: nuoG (IRI77_20715); NADH-quinone oxidoreductase subunit H: IRI77_20710, IRI77_20875; NADH-quinone oxidoreductase subunit I: IRI77_20905, nuoI (IRI77_30365); NADH-quinone oxidoreductase subunit J: IRI77_20900; NADH-quinone oxidoreductase subunit K: nuoK (IRI77_20700); NADH-quinone oxidoreductase subunit L: nuoL (IRI77_20695), nuoL (IRI77_20890); NADH-quinone oxidoreductase subunit M: IRI77_18850, IRI77_20690, IRI77_20885; NADH-quinone oxidoreductase subunit N: IRI77_20685, IRI77_20880; NAD(P)H-quinone oxidoreductase subunit 4L: nuoK (IRI77_20895); bidirectional [NiFe] hydrogenase diaphorase subunit: hoxU (IRI77_00840).

Other genes on the map
- IRI77_11200: NAD(P)/FAD-dependent oxidoreductase [K03885; EC 1.6.5.9]
- IRI77_16295: cytochrome b N-terminal domain-containing protein [K00412]
- IRI77_16300: ubiquinol-cytochrome c reductase iron-sulfur subunit [K03886; EC 7.1.1.8]
- cyoE (IRI77_19555): protoheme IX farnesyltransferase [K02257; EC 2.5.1.141]
- IRI77_08110: cytochrome C oxidase subunit IV family protein [K02277; EC 7.1.1.9]
- IRI77_08115: cytochrome c oxidase subunit 3 family protein [K02276; EC 7.1.1.9]
- ctaD (IRI77_08120): cytochrome c oxidase subunit I [K02274; EC 7.1.1.9]
- coxB (IRI77_08125): cytochrome c oxidase subunit II [K02275; EC 7.1.1.9]
- IRI77_21005: COX15/CtaA family protein [K02259; EC 1.17.99.9]
- IRI77_15580: cbb3-type cytochrome c oxidase subunit I [K00404; EC 7.1.1.9]
- IRI77_15575: cbb3-type cytochrome c oxidase subunit II [K00405]
- IRI77_16050: c-type cytochrome [K00406]
- IRI77_05550: cytochrome ubiquinol oxidase subunit I [K00425; EC 7.1.1.7]
- IRI77_24445: cytochrome ubiquinol oxidase subunit I [K00425; EC 7.1.1.7]
- cydB (IRI77_05545): cytochrome d ubiquinol oxidase subunit II [K00426; EC 7.1.1.7]
- cydB (IRI77_24440): cytochrome d ubiquinol oxidase subunit II [K00426; EC 7.1.1.7]
- IRI77_14005: hypothetical protein [K08738]
- IRI77_20920: cytochrome c [K08738]
- IRI77_26145: F0F1 ATP synthase subunit alpha [K02111; EC 7.1.2.2, 7.2.2.1]
- atpD (IRI77_26135): F0F1 ATP synthase subunit beta [K02112; EC 7.1.2.2, 7.2.2.1]
- atpG (IRI77_26140): ATP synthase F1 subunit gamma [K02115]
- atpH (IRI77_26150): ATP synthase F1 subunit delta [K02113]
- IRI77_26130: F0F1 ATP synthase subunit epsilon [K02114]
- atpB (IRI77_34445): F0F1 ATP synthase subunit A [K02108]
- IRI77_26155: hypothetical protein [K02109]
- IRI77_26160: ATP synthase F0 subunit B [K02109]
- IRI77_34440: ATP synthase F0 subunit C [K02110]
- IRI77_17225: inorganic diphosphatase [K01507; EC 3.6.1.1]
- ppk1 (IRI77_30290): polyphosphate kinase 1 [K00937; EC 2.7.4.1]

Modules complete in this genome
- NADH:quinone oxidoreductase, prokaryotes (M00144)
- Cytochrome c oxidase, prokaryotes (M00155)
- F-type ATPase, prokaryotes and chloroplasts (M00157)
